Fructose and mannose metabolism in unclassified Candidatus Gastranaerophilales (metagenomic species pangenome msp_1996)
Subsystem of Gut microbiome atlas model msp_1996, a genome-scale metabolic model of unclassified Candidatus Gastranaerophilales (metagenomic species pangenome msp_1996). It holds 5 reactions.
The model file names no subsystems; reactions are grouped by the subsystem or pathway that their identifiers have in BiGG, VMH, KEGG or MetaCyc, so a group may be only a fragment of its pathway.

reaction | equation | compartment | EC | gene rule | PMID
rxn00634: D-Glucitol:NAD+ 2-oxidoreductase | NAD + Sorbitol ⇌ NADH + H+ + D-Fructose | cytosol | 1.1.1.14, 1.1.1.15 | - | -
rxn01329: D-Mannose 6-phosphate 1,6-phosphomutase | D-mannose-6-phosphate ⇌ D-Mannose1-phosphate | cytosol | 5.4.2.8 | - | -
rxn00641: GTP:alpha-D-mannose-1-phosphate guanylyltransferase | GTP + D-Mannose1-phosphate ⇌ PPi + GDP-mannose | cytosol | 2.7.7.13 | - | -
rxn01620: L-Fuculose-1-phosphate lactaldehyde-lyase | L-Fuculose1-phosphate ⇌ Glycerone-phosphate + L-Lactaldehyde | cytosol | 4.1.2.17 | - | -
rxn01870: D-Fructose 1-phosphate D-glyceraldehyde-3-phosphate-lyase | D-fructose-1-phosphate → Glycerone-phosphate + D-Glyceraldehyde | cytosol | 4.1.2.13 | - | -